Target: A6H9Z6
Organism: Rattus norvegicus (translated from human by orthology)
Evidence: text mining, prediction, high-throughput screens or automatic expansion of pathway diagrams; not curated as such by hand
Identifier: A6H9Z6

Text-mined or predicted regulation:
Cebpb (CCAAT/enhancer-binding protein beta) induces transcription of A6H9Z6 [ExTRI, GEREDB; PMID 16452486]
Transcription factors without a cited paper, each regulates transcription of A6H9Z6: A0A8I5ZMQ8, Egr1, Esr1, Foxa1, Tp53 [PAZAR, DoRothEA confidence D]; Ep300 [ENCODE-distal]; Tp63 [ReMap, DoRothEA confidence D]